A KEGG organism pathway
Organism: Halomonas huangheensis (Prokaryotes > Bacteria > other Gammaproteobacteria > Halomonas)
Projected from a reference pathway through KEGG orthologs, so not all of it need apply to this organism.

[Interactions and regulation (reference wiring, genes placed by orthology)]
- AR456_06785 [acrA]/AR456_09200 [acrA]/AR456_18100 [acrA] binds AR456_06780 [acrB]/AR456_13340 [acrB].
- The complex of AR456_06785 [acrA]/AR456_09200 [acrA]/AR456_18100 [acrA] + AR456_06780 [acrB]/AR456_13340 [acrB] binds AR456_18310 [tolC]/AR456_13350 [tolC].
- AR456_02840 [lpxA] activates KDO2-lipid A.

[Genes]
- AR456_18235: hypothetical protein [K06079]
- AR456_18300: hypothetical protein [K06079]
- AR456_05195: N-acetylmuramoyl-L-alanine amidase [K01448; EC 3.5.1.28]
- AR456_07810: serine peptidase [K04771; EC 3.4.21.107]
- AR456_00900: disulfide bond formation protein DsbA [K03673; EC 1.8.4.15]
- AR456_06785: secretion protein HlyD [K03585]
- AR456_09200: hypothetical protein [K03585]
- AR456_18100: RND transporter [K03585]
- AR456_06780: multidrug transporter AcrB [K18138]
- AR456_13340: RND transporter [K18138]
- AR456_18310: type I secretion protein TolC [K12340]
- AR456_13350: type I secretion protein TolC [K12340]
- AR456_02840: UDP-N-acetylglucosamine O-acyltransferase [K00677; EC 2.3.1.129]

Name of this pathway: Cationic antimicrobial peptide (CAMP) resistance - Halomonas huangheensis
KEGG pathway hhu01503
Class: Human Diseases > Drug resistance: antimicrobial
